L-isoleucine biosynthesis in Cytobacillus horneckiae

Class: Amino-acid biosynthesis. Proteins placed by automatic annotation (unreviewed entries).

Sub-pathway: 2-oxobutanoate from L-threonine
Step 1 of 1: threonine ammonia-lyase (EC 4.3.1.19). Genes: ilvA (CWS20_03590, A0A2N0ZKQ0)
  L-threonine = 2-oxobutanoate + NH4(+) [RHEA:22108]

Sub-pathway: L-isoleucine from 2-oxobutanoate
Step 1 of 4: acetolactate synthase (EC 2.2.1.6). Genes: ilvB (CWS20_06380, A0A2N0ZK11), CWS20_06375 (A0A2N0ZK22)
  2 pyruvate + H(+) = (2S)-2-acetolactate + CO2 [RHEA:25249]
Step 2 of 4: ketol-acid reductoisomerase (NADP(+)) (EC 1.1.1.86); ketol-acid reductoisomerase [NAD(P)(+)] (EC 1.1.1.383). Genes: ilvC (CWS20_06370, A0A2N0ZK44)
  (2R)-2,3-dihydroxy-3-methylbutanoate + NADP(+) = (2S)-2-acetolactate + NADPH + H(+) [RHEA:22068]
  (2R,3R)-2,3-dihydroxy-3-methylpentanoate + NADP(+) = (S)-2-ethyl-2-hydroxy-3-oxobutanoate + NADPH + H(+) [RHEA:13493]
Step 3 of 4: dihydroxy-acid dehydratase (EC 4.2.1.9). Genes: ilvD (CWS20_03485, A0A2N0ZKN2)
  (2R)-2,3-dihydroxy-3-methylbutanoate = 3-methyl-2-oxobutanoate + H2O [RHEA:24809]
  (2R,3R)-2,3-dihydroxy-3-methylpentanoate = (S)-3-methyl-2-oxopentanoate + H2O [RHEA:27694]
Step 4 of 4: branched-chain-amino-acid transaminase (EC 2.6.1.42). Genes: CWS20_17350 (A0A2N0ZDZ4)
  L-isoleucine + 2-oxoglutarate = (S)-3-methyl-2-oxopentanoate + L-glutamate [RHEA:24801]
  L-leucine + 2-oxoglutarate = 4-methyl-2-oxopentanoate + L-glutamate [RHEA:18321]
  L-valine + 2-oxoglutarate = 3-methyl-2-oxobutanoate + L-glutamate [RHEA:24813]
